A KEGG organism pathway
Organism: Ceratitis capitata (Mediterranean fruit fly) (Eukaryotes > Animals > Insects > Diptera)
Projected from a reference pathway through KEGG orthologs, so not all of it need apply to this organism.
Only part of this genome's gene assignments is listed here.

Genes:
101459383: AMP deaminase 2 isoform X1 [K01490; EC 3.5.4.6]
Atpalpha (101448826): sodium\/potassium-transporting ATPase subunit alpha isoform X1 [K01539; EC 7.2.2.13]
nrv2 (101460455): sodium/potassium-transporting ATPase subunit beta-2 isoform X1 [K01540]
Eno (101456782): enolase [K01689; EC 4.2.1.11]
capu (101458912): formin 2 [K02184]
DAAM (101452768): dishevelled associated activator of morphogenesis [K04512]
101456382: cartilage oligomeric matrix protein isoform X1 [K04659]
wb (101458354): laminin, alpha 1/2 [K05637]
101450641: actin, indirect flight muscle [K05692]
101457356: actin-5, muscle-specific [K05692]
101458090: actin-2, muscle-specific [K05692]
101458512: actin, cytoplasmic A3a [K05692]
101462235: actin-3, muscle-specific [K05692]
Vinc (101449137): vinculin [K05700]
101461544: integrin beta-PS isoform X1 [K05719]
101463280: integrin beta-PS [K05719]
alpha-Spec (101449812): spectrin alpha, non-erythrocytic (fodrin) [K06114]
beta-Spec (101455420): spectrin beta chain isoform X1 [K06115]
101448584: collagen type I alpha [K06236]
Col4a1 (101460389): collagen alpha-1(IV) chain [K06237]
Dg (101450272): dystroglycan 1 [K06265]
rhea (101457311): talin [K06271]
101455706: nidogen-2 [K06826]
101461750: lamin Dm0 [K07611]
101460041: collagen type IX alpha [K08131]
Ank (101463458): ankyrin-3 isoform X1 [K09255]
Mlp60A (101448527): muscle LIM protein Mlp84B isoform X2 [K09377]
zip (101454095): myosin heavy chain 9/10/11/14 [K10352]
cpa (101456687): F-actin-capping protein subunit alpha [K10364]
cpb (101454872): F-actin-capping protein subunit beta [K10365]
tmod (101448280): tropomodulin [K10370]
Tm2 (101460590): tropomyosin 2 [K10374]
TpnT (101455416): troponin T, fast skeletal muscle [K12046]
101460359: delta-sarcoglycan [K12563]
Scgbeta (101450429): beta-sarcoglycan [K12566]
Mhc (101455910): myosin heavy chain 6/7 [K17751]
Msp300 (101451498): nesprin-1 isoform X10 [K19326]
LBR (101448446): lamin-B receptor [K19532; EC 1.3.1.70]
101463378: collagen type V/XI/XXIV/XXVII, alpha [K19721]
Frl (101452184): formic-like protein [K23957]
101448328: inverted formin-2 [K23958]
Syn1 (101450578): beta-syntrophin [K24064]
Scgalpha (101462649): epsilon-sarcoglycan [K27061]
Tmem43 (101451581): transmembrane protein 43 [K27488]

The pathway described above: Cytoskeleton in muscle cells - Ceratitis capitata (Mediterranean fruit fly)
KEGG pathway ccat04820
Class: Cellular Processes > Cell motility
